One subsystem of Zymoseptoria_brevis_gca_000966595.ASM96659v1-M-810.5470989025156 (icakin/zt-temperature-prothioconazole), a genome-scale metabolic model of Zymoseptoria brevis: 8 reactions and 5 genes.
The model file names no subsystems; reactions are grouped by the subsystem or pathway that their identifiers have in BiGG, VMH, KEGG or MetaCyc, so a group may be only a fragment of its pathway.

1. Isocitrate:NADP+ oxidoreductase (decarboxylating) (1.1.1.42)
   isocitric acid + NADP(3-) -> 2-oxoglutarate + CO2 + NADPH(4-)  (peroxisome)
   Genes: KJY00604
   KEGG R00267

2. L-glutamate:L-cysteine gamma-ligase (ADP-forming) (6.3.2.2)
   ATP(4-) + L-cysteine zwitterion + L-glutamate -> ADP(3-) + L-gamma-glutamyl-L-cysteinate(1-) + H+ + phosphate  (cytosol)
   Genes: KJX96948
   KEGG R00894

3. gamma-L-glutamyl-L-cysteine:glycine ligase (ADP-forming) (6.3.2.3)
   ATP(4-) + L-gamma-glutamyl-L-cysteinate(1-) + glycine zwitterion -> ADP(3-) + reduced glutathione + phosphate  (cytosol)
   Genes: KJX98442
   KEGG R00497

4. glutathione:hydrogen-peroxide oxidoreductase (1.11.1.9)
   2 reduced glutathione + hydrogen peroxide -> oxidized glutathione + 2 H2O  (cytosol)
   Genes: KJX97084
   KEGG R00274

5. glutathione:NADP+ oxidoreductase (1.8.1.7)
   oxidized glutathione + H+ + NADPH(4-) -> 2 reduced glutathione + NADP(3-)  (cytosol)
   Genes: KJX98555
   KEGG R00115

6. Isocitrate:NADP+ oxidoreductase (decarboxylating) (1.1.1.42)
   isocitric acid + NADP(3-) -> 2-oxoglutarate + CO2 + NADPH(4-)  (mitochondrion)
   Genes: KJY00604
   KEGG R00267

7. glutathione:NADP+ oxidoreductase (1.8.1.7)
   oxidized glutathione + H+ + NADPH(4-) -> 2 reduced glutathione + NADP(3-)  (mitochondrion)
   Genes: KJX98555
   KEGG R00115

8. glutathione:hydrogen-peroxide oxidoreductase (1.11.1.9)
   2 reduced glutathione + hydrogen peroxide -> oxidized glutathione + 2 H2O  (mitochondrion)
   Genes: KJX97084
   KEGG R00274

Genes: KJY00604, KJX97084, KJX98555, KJX96948, KJX98442

Subsystem: Glutathione metabolism